Hydrogen sulfide biosynthesis in Pseudomonas aeruginosa UCBPP-PA14

Class: Sulfur metabolism. Proteins placed by automatic annotation (unreviewed entries).

Sub-pathway: sulfite from sulfate
Step 1 of 3: sulfate adenylyltransferase (EC 2.7.7.4); adenylyl-sulfate kinase (EC 2.7.1.25). Genes: cysN (PA14_57710, A0A0H2ZGI7)
  sulfate + ATP + H(+) = adenosine 5'-phosphosulfate + diphosphate [RHEA:18133]
  adenosine 5'-phosphosulfate + ATP = 3'-phosphoadenylyl sulfate + ADP + H(+) [RHEA:24152]
